# RNA processing > pre-mRNA splicing > U2-type-intron-specific major spliceosome > U1 small nuclear ribonucleoprotein particle (snRNP) > protein factor (U1-70K)

Organism: Vaccinium macrocarpon
Source: MapMan bin assignment (PLAZA 5.0)

Genes assigned to this bin (2):
- vmacro12724
- vmacro17845

Identifier: 16.2.1.1.1
Parent bin: RNA processing > pre-mRNA splicing > U2-type-intron-specific major spliceosome > U1 small nuclear ribonucleoprotein particle (snRNP)
